Pathway: Cobalamin transport and metabolism - Pseudomonas veronii
KEGG pathway pvr04980
Organism: Pseudomonas veronii (Prokaryotes > Bacteria > other Gammaproteobacteria > Pseudomonas)
Genes are placed on KEGG's reference pathway by orthology. The organism may not use every step.
Class: Organismal Systems > Digestive system

[Interactions and regulation (reference wiring, genes placed by orthology)]
  PverR02_24980 [MMAB] activates Cob(II)alamin by binding.

[Genes]
  PverR02_24980: ATP:cob(I)alamin adenosyltransferase [K00798; EC 2.5.1.17]
  PverR02_17990: methionine synthase [K00548; EC 2.1.1.13]
